SRR22360834_bin.10 (ParkinsonLab/Chicken_microbiome): dTDP-L-rhamnose biosynthesis
Organism: Candidatus Heritagella intestinalis
5 reactions and 1 gene.

reaction | equation | compartment | EC | gene rule | PMID
alpha-D-Glucose 1-phosphate 1,6-phosphomutase | Glucose-1-phosphate <-> D-glucose-6-phosphate | cytosol | 5.4.2.2, 2.7.5.1 | k141_26494_2805_4148 | -
D-Ribose 1,5-phosphomutase | Ribose 1-phosphate <-> ribose-5-phosphate | cytosol | 5.4.2.2, 2.7.5.1 | k141_26494_2805_4148 | -
alpha-D-Hexose 1-phosphate 1,6-phosphomutase | alpha-D-Hexose 1-phosphate <-> alpha-D-Hexose 6-phosphate | cytosol | 5.4.2.2, 2.7.5.1 | k141_26494_2805_4148 | -
alpha-D-glucose 1,6-phosphomutase | Glucose-1-phosphate <-> beta-D-Glucose 6-phosphate | cytosol | 5.4.2.2, 2.7.5.1 | k141_26494_2805_4148 | -
D-Ribose 1,5-phosphomutase | Ribose 1-phosphate <-> alpha-D-Ribose 5-phosphate | cytosol | 5.4.2.2, 2.7.5.1 | k141_26494_2805_4148 | -